A KEGG organism pathway
Organism: Ornithinimicrobium pratense (Prokaryotes > Bacteria > Actinomycetota > Ornithinimicrobium)
Genes are placed on KEGG's reference pathway by orthology. The organism may not use every step.

Reactions
Chloroacetaldehyde => Chloroacetic acid. Chloroacetaldehyde + NAD+ + H2O <=> Chloroacetic acid + NADH + H+ (R05286, EC 1.2.1.3). Catalysed by aldehyde dehydrogenase (NAD+): FY030_06990.
Chloroacetic acid => Glycolate. Chloroacetic acid + H2O <=> Glycolate + Hydrochloric acid (R05287, EC 3.8.1.3). Catalysed by haloacetate dehalogenase: FY030_10265.
trans-3-Chloro-2-propene-1-ol => trans-3-Chloroallyl aldehyde. trans-3-Chloro-2-propene-1-ol + NAD+ <=> trans-3-Chloroallyl aldehyde + NADH + H+ (R05233, EC 1.1.1.1). Catalysed by alcohol dehydrogenase, propanol-preferring: FY030_04600.
trans-3-Chloroallyl aldehyde => trans-3-Chloroacrylic acid. trans-3-Chloroallyl aldehyde + H2O <=> trans-3-Chloroacrylic acid + 2 H+ (R05237, EC 1.2.1.3). Catalysed by aldehyde dehydrogenase (NAD+): FY030_06990.
cis-3-Chloro-2-propene-1-ol => cis-3-Chloroallyl aldehyde. cis-3-Chloro-2-propene-1-ol + NAD+ <=> cis-3-Chloroallyl aldehyde + NADH + H+ (R05234, EC 1.1.1.1). Catalysed by alcohol dehydrogenase, propanol-preferring: FY030_04600.
cis-3-Chloroallyl aldehyde => cis-3-Chloroacrylic acid. cis-3-Chloroallyl aldehyde + H2O <=> cis-3-Chloroacrylic acid + 2 H+ (R05238, EC 1.2.1.3). Catalysed by aldehyde dehydrogenase (NAD+): FY030_06990.

The pathway described above: Chloroalkane and chloroalkene degradation - Ornithinimicrobium pratense
KEGG pathway serw00625
Class: Metabolism > Xenobiotics biodegradation and metabolism
